Inositol phosphate metabolism - Mariniplasma anaerobium
KEGG pathway manr00562
Organism: Mariniplasma anaerobium (Prokaryotes > Bacteria > Mycoplasmatota > Mariniplasma)
The steps and any description are KEGG's general ones. This genome's genes are matched to them by orthology.
Class: Metabolism > Carbohydrate metabolism

Reactions
  1D-myo-Inositol 3-phosphate => myo-Inositol. 1D-myo-Inositol 3-phosphate + H2O <=> myo-Inositol + Orthophosphate (R01187, EC 3.1.3.25). Catalysed by myo-inositol-1(or 4)-monophosphatase: MPAN_009720.
  Inositol 1-phosphate => myo-Inositol. Inositol 1-phosphate + H2O <=> myo-Inositol + Orthophosphate (R01185, EC 3.1.3.25). Catalysed by myo-inositol-1(or 4)-monophosphatase: MPAN_009720.
  Glycerone phosphate => D-Glyceraldehyde 3-phosphate. D-Glyceraldehyde 3-phosphate <=> Glycerone phosphate (R01015, EC 5.3.1.1). Catalysed by triosephosphate isomerase (TIM): tpiA (MPAN_014590).
  myo-Inositol 4-phosphate => myo-Inositol. myo-Inositol 4-phosphate + H2O <=> myo-Inositol + Orthophosphate (R01186, EC 3.1.3.25). Catalysed by myo-inositol-1(or 4)-monophosphatase: MPAN_009720.
